Organism: Piloderma croceum F 1598. Proteins placed by automatic annotation (unreviewed entries).

Sub-pathway: UDP-alpha-D-xylose from UDP-alpha-D-glucuronate
Step 1 of 1: UDP-glucuronate decarboxylase (EC 4.1.1.35). Genes: PILCRDRAFT_818926 (A0A0C3G049)
  UDP-alpha-D-glucuronate + H(+) = UDP-alpha-D-xylose + CO2 [RHEA:23916]

Pathway: UDP-alpha-D-xylose biosynthesis (nucleotide-sugar biosynthesis) in Piloderma croceum F 1598.
